Organism: Fructobacillus americanaquae KI3 B9, genome GCF_024029775.1 (Bacilli); 14 of 23 orthologous groups of one pathway present.

- AroD, 3-dehydroquinate dehydratase (COG0710; EC 4.2.1.10): M3M36_RS05395 (WP_252773565.1, 250 aa)
- AroE, Shikimate 5-dehydrogenase (COG0169; EC 1.1.1.25): M3M36_RS05400 (WP_252773566.1, 292 aa)
- AroK, Shikimate kinase (COG0703; EC 2.7.1.71): M3M36_RS05370 (WP_252773560.1, 170 aa)
- AroA, 5-enolpyruvylshikimate-3-phosphate synthase (COG0128; EC 2.5.1.19): M3M36_RS05380 (WP_252773562.1, 428 aa)
- AroC, Chorismate synthase (COG0082; EC 4.2.3.5): M3M36_RS05385 (WP_252773563.1, 389 aa)
- PheA, Chorismate mutase (COG1605; EC 5.4.99.5): M3M36_RS05390 (WP_252773564.1, 478 aa)
- TyrA, Prephenate dehydrogenase (COG0287; EC 1.3.1.12): M3M36_RS05375 (WP_252773561.1, 288 aa)
- TrpE, Anthranilate/para-aminobenzoate synthases component I (COG0147): M3M36_RS05405 (WP_252773567.1, 508 aa)
- PabA, Anthranilate/para-aminobenzoate synthase component II (glutamine amidotransferase) (COG0512): M3M36_RS05410 (WP_252773568.1, 199 aa)
- TrpD, Anthranilate phosphoribosyltransferase glycosyltransferase domain (COG0547; EC 2.4.2.18): M3M36_RS05415 (WP_252773569.1, 337 aa)
- TrpF, Phosphoribosylanthranilate isomerase (COG0135; EC 5.3.1.24): M3M36_RS05425 (WP_252773571.1, 241 aa)
- TrpC, Indole-3-glycerol phosphate synthase (COG0134; EC 4.1.1.48): M3M36_RS05420 (WP_252773570.1, 263 aa)
- TrpA, Tryptophan synthase alpha chain (COG0159; EC 4.2.1.20): M3M36_RS05435 (WP_252773573.1, 265 aa)
- TrpB, Tryptophan synthase beta chain (COG0133; EC 4.2.1.20): M3M36_RS05430 (WP_252773572.1, 402 aa)
Not found in this genome: AroGA (COG2876), AroG1 (COG0722), AroG2 (COG3200), AroB (COG0337), AroQ (COG0757), AroK2 (COG1685), AroH (COG4401), PheA2 (COG0077), TrpB2 (COG1350)

Pathway or system: Aromatic amino acid biosynthesis.
